tRNA modification in Thermomicrobium roseum DSM 5159

Genome GCF_000021685.1 (Other_Bacteria); 23 of 67 orthologous groups present.

- MiaA, tRNA A37 N6-isopentenylltransferase MiaA (COG0324; EC 2.5.1.75): TRD_RS13080 (WP_012642601.1, 329 aa)
  adenosine(37) in tRNA + dimethylallyl diphosphate = N(6)-dimethylallyladenosine(37) in tRNA + diphosphate
- MiaB, tRNA A37 methylthiotransferase MiaB (COG0621; EC 2.8.4.3): TRD_RS01640 (WP_012641761.1, 458 aa), TRD_RS05800 (WP_015922194.1, 470 aa)
  N(6)-dimethylallyladenosine(37) in tRNA + (sulfur carrier)-SH + AH2 + 2 S-adenosyl-L-methionine = 2-methylsulfanyl-N(6)-dimethylallyladenosine(37) in tRNA + (sulfur carrier)-H + 5'-deoxyadenosine + L-methionine + A + S-adenosyl-L-homocysteine + 2 H(+)
- TsaB, tRNA A37 threonylcarbamoyladenosine modification protein TsaB (COG1214): TRD_RS00845 (WP_012641588.1, 242 aa)
- TsaC, tRNA A37 threonylcarbamoyladenosine synthetase subunit TsaC/SUA5/YrdC (COG0009; EC 2.7.7.87): TRD_RS01970 (WP_012641833.1, 209 aa)
  L-threonine + hydrogencarbonate + ATP = L-threonylcarbamoyladenylate + diphosphate + H2O
- TsaD, tRNA A37 threonylcarbamoyltransferase TsaD (COG0533; EC 2.3.1.234): TRD_RS00855 (WP_012641590.1, 365 aa)
  L-threonylcarbamoyladenylate + adenosine(37) in tRNA = N(6)-L-threonylcarbamoyladenosine(37) in tRNA + AMP + H(+)
- TsaE, tRNA A37 threonylcarbamoyladenosine biosynthesis protein TsaE (COG0802): TRD_RS00840 (WP_012641587.1, 179 aa)
- TrmD, tRNA G37 N-methylase TrmD (COG0336; EC 2.1.1.228): TRD_RS01090 (WP_012641639.1, 268 aa)
  guanosine(37) in tRNA + S-adenosyl-L-methionine = N(1)-methylguanosine(37) in tRNA + S-adenosyl-L-homocysteine + H(+)
- MnmA, tRNA U34 2-thiouridine synthase MnmA/TrmU, contains the PP-loop ATPase domain (COG0482; EC 2.8.1.13): TRD_RS04985 (WP_015922031.1, 370 aa)
  S-sulfanyl-L-cysteinyl-[protein] + uridine(34) in tRNA + AH2 + ATP = 2-thiouridine(34) in tRNA + L-cysteinyl-[protein] + A + AMP + diphosphate + H(+)
- PcnB, tRNA nucleotidyltransferase/poly(A) polymerase (COG0617; EC 2.7.7.72): TRD_RS15025 (WP_012641463.1, 485 aa)
  a tRNA precursor + 2 CTP + ATP = a tRNA with a 3' CCA end + 3 diphosphate
- QueA, S-adenosylmethionine:tRNA-ribosyltransferase-isomerase (queuine synthetase) (COG0809; EC 2.4.99.17): TRD_RS03295 (WP_012642108.1, 353 aa)
  7-aminomethyl-7-carbaguanosine(34) in tRNA + S-adenosyl-L-methionine = epoxyqueuosine(34) in tRNA + adenine + L-methionine + 2 H(+)
- QueC, 7-cyano-7-deazaguanine synthase (queuosine biosynthesis) (COG0603; EC 6.3.4.20): TRD_RS08400 (WP_015922740.1, 226 aa)
  7-carboxy-7-carbaguanine + NH4(+) + 2 ATP = 7-cyano-7-carbaguanine + 2 AMP + 2 diphosphate + 2 H(+)
- QueFC, NADPH-dependent 7-cyano-7-deazaguanine reductase QueF, C-terminal domain (COG0780; EC 1.7.1.13): TRD_RS07865 (WP_015922622.1, 128 aa)
  7-aminomethyl-7-carbaguanine + 2 NADP(+) = 7-cyano-7-carbaguanine + 2 NADPH + 3 H(+)
- QueG, Epoxyqueuosine reductase QueG (queuosine biosynthesis) (COG1600; EC 1.17.99.6): TRD_RS04895 (WP_015922014.1, 392 aa)
  epoxyqueuosine(34) in tRNA + AH2 = queuosine(34) in tRNA + A + H2O
- SpoU, tRNA G18 (ribose-2'-O)-methylase SpoU (COG0566; EC 2.1.1.34): TRD_RS00065 (WP_012641429.1, 217 aa), TRD_RS03195 (WP_012642087.1, 261 aa), TRD_RS03805 (WP_012642215.1, 271 aa)
  guanosine(18) in tRNA + S-adenosyl-L-methionine = 2'-O-methylguanosine(18) in tRNA + S-adenosyl-L-homocysteine + H(+)
- RluF, tRNA(Tyr)-35 pseudouridylate synthase RluF (COG1187): TRD_RS02015 (WP_012641842.1, 282 aa)
- Tgt, Queuine/archaeosine tRNA-ribosyltransferase (COG0343; EC 2.4.2.29): TRD_RS03715 (WP_041436499.1, 392 aa)
  7-aminomethyl-7-carbaguanine + guanosine(34) in tRNA = 7-aminomethyl-7-carbaguanosine(34) in tRNA + guanine
- TrmA, tRNA/tmRNA/rRNA uracil-C5-methylase, TrmA/RlmC/RlmD family (COG2265; EC 2.1.1.35;EC 2.1.1.189;EC 2.1.1.190): TRD_RS01045 (WP_012641629.1, 406 aa)
  uridine(54) in tRNA + S-adenosyl-L-methionine = 5-methyluridine(54) in tRNA + S-adenosyl-L-homocysteine + H(+); uridine(747) in 23S rRNA + S-adenosyl-L-methionine = 5-methyluridine(747) in 23S rRNA + S-adenosyl-L-homocysteine + H(+); uridine(1939) in 23S rRNA + S-adenosyl-L-methionine = 5-methyluridine(1939) in 23S rRNA + S-adenosyl-L-homocysteine + H(+)
- CmoM, tRNA-U34 5-carboxymethoxyuridine methylase CmoM (COG2227; EC:2.1.1.-): TRD_RS13625 (WP_015922237.1, 309 aa), TRD_RS13740 (WP_015922791.1, 266 aa)
- TapT, tRNA-U47 aminocarboxypropyltransferase TapT (COG1187; EC:2.5.1.25): TRD_RS02015 (WP_012641842.1, 282 aa)
  a uridine in tRNA + S-adenosyl-L-methionine = a 3-[(3S)-3-amino-3-carboxypropyl]uridine in tRNA + S-methyl-5'-thioadenosine + H(+)
- TrmO, tRNA (Thr-GGU) A37 N6-methylase (COG1720; EC 2.1.1.-): TRD_RS13585 (WP_015922104.1, 271 aa)
- TrmR, tRNA 5-hydroxyU34 O-methylase TrmR/YrrM (COG4122; EC 2.1.1.-): TRD_RS12540 (WP_012643307.1, 200 aa), TRD_RS13965 (WP_169302315.1, 176 aa)
- TruA, tRNA-U38,U39,U40 pseudouridine synthase TruA (COG0101; EC 5.4.99.12): TRD_RS04380 (WP_015921919.1, 279 aa)
  uridine(38/39/40) in tRNA = pseudouridine(38/39/40) in tRNA
- TruB, tRNA-U55 pseudouridine synthase TruB (COG0130; EC 5.4.99.25): TRD_RS03525 (WP_012642156.1, 302 aa)
  uridine(55) in tRNA = pseudouridine(55) in tRNA
Not found in this genome: DusA (COG0042), MiaE (COG4445), TcdA (COG1179), Bud32 (COG3642), Pcc1 (COG2892), Trm11 (COG1041), TrmB (COG0220), MnmC (COG4121), MnmE (COG0486), MnmG (COG0445), QueD (COG0720), QueE (COG0602), CCA1 (COG1746), Cgi121 (COG1617), Gcd14 (COG2519), Pus10 (COG1258), SEN2 (COG1676), SelU (COG2603), TadA (COG0590), Tan1 (COG1818), Thg1 (COG4021), TiaS (COG1571), TilS (COG0037), TmcA (COG1444), TmcAL (COG1323), Trl1 (COG5324), Trm4 (COG0144), Trm5 (COG2520), Trm7 (COG0293), TrmFO (COG1206), TrmJ (COG0565), Dcm (COG0270), CmoB (COG0500), TrmK (COG2384), TrmL (COG0219), TrmN6 (COG4123), TrmY (COG1901), Trm1 (COG1867), Trm10 (COG2419), Trm14 (COG0116), TruD (COG0585), Tyw1 (COG0731), Tyw3 (COG1590),  (COG2117)
